Chlorophyll cycle

Organism: Solanum tuberosum
Source: Plant Reactome R-STU-1119320; GO: chlorophyll cycle (GO:0033354)

Inferred computationally, by protein orthology, from the curated rice pathway; names of forms and residue numbers follow that pathway's proteins.

Parent pathway: Cofactor biosyntheses

Steps:

Step 1. chlorophyll a+diphosphate->chlorophyllide a+phytyl-PP
Reaction: chlorophyll a + PPi => chlorophyllide a + phytyl-PP
Compartment: plastid stroma
Where:
  phytyl-PP = (E)-3,7,11,15-tetramethylhexadec-2-en-1-yl diphosphate